Protein translocation > endoplasmic reticulum > co-translational insertion system > SRP (signal recognition particle) receptor complex > component SR-beta
Zea mays, MapMan bin assignment (MapMan store resource 537)

Identifier: 23.3.1.2.2
Parent bin: Protein translocation > endoplasmic reticulum > co-translational insertion system > SRP (signal recognition particle) receptor complex

Genes assigned to this bin (4):
LOC100193087, LOC100283769, Zm00001d008191, Zm00001d028390
